Organism: Neisseria dentiae. Proteins placed by automatic annotation (unreviewed entries).

Member: thymidylate synthase (EC 2.1.1.45). Genes: thyA (BWD09_02610, A0A1X3DFQ1)
  dUMP + (6R)-5,10-methylene-5,6,7,8-tetrahydrofolate = 7,8-dihydrofolate + dTMP [RHEA:12104]

Pathway: dTTP biosynthesis (pyrimidine metabolism) in Neisseria dentiae.
